(R)-pantothenate biosynthesis in Byssothecium circinans

Class: Cofactor biosynthesis. Proteins placed by automatic annotation (unreviewed entries).

Sub-pathway: (R)-pantoate from 3-methyl-2-oxobutanoate
Step 1 of 2: 3-methyl-2-oxobutanoate hydroxymethyltransferase (EC 2.1.2.11). Genes: CC80DRAFT_491751 (A0A6A5TXT1)
  (6R)-5,10-methylene-5,6,7,8-tetrahydrofolate + 3-methyl-2-oxobutanoate + H2O = 2-dehydropantoate + (6S)-5,6,7,8-tetrahydrofolate [RHEA:11824]

Sub-pathway: (R)-pantothenate from (R)-pantoate and beta-alanine
Step 1 of 1: pantoate--beta-alanine ligase (AMP-forming) (EC 6.3.2.1). Genes: CC80DRAFT_505156 (A0A6A5TTU9)
  (R)-pantoate + beta-alanine + ATP = (R)-pantothenate + AMP + diphosphate + H(+) [RHEA:10912]
